# OGLUM04G10880 targets (part 6 of 8)

Organism: Oryza glumaepatula
Source: PlantRegMap
Method: promoter scan with the factor's binding motif, no further support

Genes with the motif in their promoter, continued:
OGLUM07G02380, OGLUM07G02400, OGLUM07G02420, OGLUM07G02430, OGLUM07G02440, OGLUM07G02470, OGLUM07G02520, OGLUM07G02530, OGLUM07G02550, OGLUM07G02560, OGLUM07G02580, OGLUM07G02600, OGLUM07G02620, OGLUM07G02630, OGLUM07G02640, OGLUM07G02650, OGLUM07G02660, OGLUM07G02680, OGLUM07G02690, OGLUM07G02710, OGLUM07G02720, OGLUM07G02740, OGLUM07G02750, OGLUM07G02760, OGLUM07G02770,
OGLUM07G02790, OGLUM07G02800, OGLUM07G02810, OGLUM07G02820, OGLUM07G02830, OGLUM07G02840, OGLUM07G02860, OGLUM07G02880, OGLUM07G02970, OGLUM07G02980, OGLUM07G02990, OGLUM07G03000, OGLUM07G03030, OGLUM07G03050, OGLUM07G03060, OGLUM07G03070, OGLUM07G03080, OGLUM07G03090, OGLUM07G03100, OGLUM07G03120, OGLUM07G03130, OGLUM07G03160, OGLUM07G03170, OGLUM07G03200, OGLUM07G03210,
OGLUM07G03230, OGLUM07G03240, OGLUM07G03250, OGLUM07G03260, OGLUM07G03270, OGLUM07G03280, OGLUM07G03290, OGLUM07G03310, OGLUM07G03370, OGLUM07G03380, OGLUM07G03400, OGLUM07G03460, OGLUM07G03470, OGLUM07G03500, OGLUM07G03540, OGLUM07G03550, OGLUM07G03560, OGLUM07G03570, OGLUM07G03600, OGLUM07G03620, OGLUM07G03630, OGLUM07G03680, OGLUM07G03690, OGLUM07G03700, OGLUM07G03730,
OGLUM07G03760, OGLUM07G03830, OGLUM07G03890, OGLUM07G03900, OGLUM07G03920, OGLUM07G03930, OGLUM07G03940, OGLUM07G03960, OGLUM07G03980, OGLUM07G04000, OGLUM07G04010, OGLUM07G04030, OGLUM07G04080, OGLUM07G04090, OGLUM07G04100, OGLUM07G04120, OGLUM07G04130, OGLUM07G04150, OGLUM07G04200, OGLUM07G04240, OGLUM07G04250, OGLUM07G04260, OGLUM07G04290, OGLUM07G04300, OGLUM07G04350,
OGLUM07G04360, OGLUM07G04390, OGLUM07G04400, OGLUM07G04420, OGLUM07G04430, OGLUM07G04510, OGLUM07G04520, OGLUM07G04550, OGLUM07G04570, OGLUM07G04590, OGLUM07G04620, OGLUM07G04630, OGLUM07G04660, OGLUM07G04670, OGLUM07G04750, OGLUM07G04760, OGLUM07G04770, OGLUM07G04810, OGLUM07G04830, OGLUM07G04840, OGLUM07G04870, OGLUM07G04880, OGLUM07G04900, OGLUM07G04910, OGLUM07G04950,
OGLUM07G04970, OGLUM07G04980, OGLUM07G05040, OGLUM07G05060, OGLUM07G05070, OGLUM07G05080, OGLUM07G05110, OGLUM07G05120, OGLUM07G05190, OGLUM07G05210, OGLUM07G05220, OGLUM07G05230, OGLUM07G05240, OGLUM07G05260, OGLUM07G05330, OGLUM07G05350, OGLUM07G05380, OGLUM07G05410, OGLUM07G05430, OGLUM07G05440, OGLUM07G05470, OGLUM07G05490, OGLUM07G05510, OGLUM07G05520, OGLUM07G05530,
OGLUM07G05560, OGLUM07G05570, OGLUM07G05580, OGLUM07G05590, OGLUM07G05620, OGLUM07G05680, OGLUM07G05720, OGLUM07G05730, OGLUM07G05740, OGLUM07G05750, OGLUM07G05770, OGLUM07G05790, OGLUM07G05800, OGLUM07G05810, OGLUM07G05820, OGLUM07G05830, OGLUM07G05860, OGLUM07G05900, OGLUM07G05940, OGLUM07G05960, OGLUM07G06030, OGLUM07G06040, OGLUM07G06080, OGLUM07G06090, OGLUM07G06100,
OGLUM07G06150, OGLUM07G06170, OGLUM07G06230, OGLUM07G06240, OGLUM07G06260, OGLUM07G06270, OGLUM07G06280, OGLUM07G06310, OGLUM07G06320, OGLUM07G06330, OGLUM07G06340, OGLUM07G06350, OGLUM07G06360, OGLUM07G06370, OGLUM07G06380, OGLUM07G06390, OGLUM07G06430, OGLUM07G06440, OGLUM07G06460, OGLUM07G06480, OGLUM07G06520, OGLUM07G06540, OGLUM07G06550, OGLUM07G06560, OGLUM07G06570,
OGLUM07G06590, OGLUM07G06620, OGLUM07G06630, OGLUM07G06650, OGLUM07G06670, OGLUM07G06700, OGLUM07G06740, OGLUM07G06820, OGLUM07G06830, OGLUM07G06840, OGLUM07G06850, OGLUM07G06880, OGLUM07G06920, OGLUM07G06970, OGLUM07G06980, OGLUM07G07010, OGLUM07G07020, OGLUM07G07040, OGLUM07G07090, OGLUM07G07120, OGLUM07G07130, OGLUM07G07140, OGLUM07G07170, OGLUM07G07220, OGLUM07G07230,
OGLUM07G07260, OGLUM07G07270, OGLUM07G07280, OGLUM07G07300, OGLUM07G07410, OGLUM07G07510, OGLUM07G07530, OGLUM07G07540, OGLUM07G07560, OGLUM07G07580, OGLUM07G07590, OGLUM07G07610, OGLUM07G07630, OGLUM07G07640, OGLUM07G07660, OGLUM07G07670, OGLUM07G07680, OGLUM07G07700, OGLUM07G07710, OGLUM07G07730, OGLUM07G07740, OGLUM07G07750, OGLUM07G07760, OGLUM07G07770, OGLUM07G07790,
OGLUM07G07800, OGLUM07G07810, OGLUM07G07840, OGLUM07G07850, OGLUM07G07860, OGLUM07G07900, OGLUM07G07920, OGLUM07G07930, OGLUM07G07940, OGLUM07G07970, OGLUM07G07980, OGLUM07G08010, OGLUM07G08040, OGLUM07G08070, OGLUM07G08090, OGLUM07G08100, OGLUM07G08110, OGLUM07G08130, OGLUM07G08170, OGLUM07G08230, OGLUM07G08240, OGLUM07G08280, OGLUM07G08300, OGLUM07G08310, OGLUM07G08330,
OGLUM07G08400, OGLUM07G08410, OGLUM07G08420, OGLUM07G08430, OGLUM07G08440, OGLUM07G08470, OGLUM07G08510, OGLUM07G08550, OGLUM07G08640, OGLUM07G08660, OGLUM07G08720, OGLUM07G08730, OGLUM07G08760, OGLUM07G08790, OGLUM07G08850, OGLUM07G08920, OGLUM07G08930, OGLUM07G09030, OGLUM07G09040, OGLUM07G09080, OGLUM07G09090, OGLUM07G09140, OGLUM07G09160, OGLUM07G09170, OGLUM07G09180,
OGLUM07G09200, OGLUM07G09210, OGLUM07G09250, OGLUM07G09270, OGLUM07G09350, OGLUM07G09380, OGLUM07G09470, OGLUM07G09480, OGLUM07G09500, OGLUM07G09560, OGLUM07G09580, OGLUM07G09590, OGLUM07G09600, OGLUM07G09750, OGLUM07G09780, OGLUM07G09800, OGLUM07G09810, OGLUM07G09820, OGLUM07G09830, OGLUM07G09870, OGLUM07G09920, OGLUM07G09930, OGLUM07G09950, OGLUM07G09990, OGLUM07G10030,
OGLUM07G10050, OGLUM07G10080, OGLUM07G10110, OGLUM07G10120, OGLUM07G10140, OGLUM07G10160, OGLUM07G10200, OGLUM07G10230, OGLUM07G10250, OGLUM07G10260, OGLUM07G10270, OGLUM07G10280, OGLUM07G10290, OGLUM07G10320, OGLUM07G10330, OGLUM07G10340, OGLUM07G10350, OGLUM07G10360, OGLUM07G10370, OGLUM07G10380, OGLUM07G10390, OGLUM07G10430, OGLUM07G10470, OGLUM07G10480, OGLUM07G10510,
OGLUM07G10540, OGLUM07G10550, OGLUM07G10580, OGLUM07G10600, OGLUM07G10620, OGLUM07G10630, OGLUM07G10650, OGLUM07G10670, OGLUM07G10710, OGLUM07G10720, OGLUM07G10730, OGLUM07G10740, OGLUM07G10750, OGLUM07G10780, OGLUM07G10790, OGLUM07G10830, OGLUM07G10840, OGLUM07G10850, OGLUM07G10860, OGLUM07G10870, OGLUM07G10880, OGLUM07G10900, OGLUM07G10920, OGLUM07G10930, OGLUM07G10990,
OGLUM07G11010, OGLUM07G11020, OGLUM07G11030, OGLUM07G11070, OGLUM07G11080, OGLUM07G11150, OGLUM07G11160, OGLUM07G11180, OGLUM07G11260, OGLUM07G11340, OGLUM07G11410, OGLUM07G11420, OGLUM07G11470, OGLUM07G11500, OGLUM07G11510, OGLUM07G11540, OGLUM07G11550, OGLUM07G11590, OGLUM07G11610, OGLUM07G11630, OGLUM07G11640, OGLUM07G11650, OGLUM07G11660, OGLUM07G11720, OGLUM07G11740,
OGLUM07G11750, OGLUM07G11770, OGLUM07G11790, OGLUM07G11840, OGLUM07G11860, OGLUM07G11890, OGLUM07G11940, OGLUM07G12010, OGLUM07G12020, OGLUM07G12040, OGLUM07G12050, OGLUM07G12160, OGLUM07G12210, OGLUM07G12250, OGLUM07G12280, OGLUM07G12290, OGLUM07G12320, OGLUM07G12410, OGLUM07G12420, OGLUM07G12480, OGLUM07G12490, OGLUM07G12520, OGLUM07G12530, OGLUM07G12550, OGLUM07G12580,
OGLUM07G12720, OGLUM07G12730, OGLUM07G12740, OGLUM07G12760, OGLUM07G12850, OGLUM07G12860, OGLUM07G12870, OGLUM07G12890, OGLUM07G12900, OGLUM07G12910, OGLUM07G12920, OGLUM07G12930, OGLUM07G12950, OGLUM07G12970, OGLUM07G13000, OGLUM07G13050, OGLUM07G13060, OGLUM07G13090, OGLUM07G13130, OGLUM07G13140, OGLUM07G13150, OGLUM07G13170, OGLUM07G13190, OGLUM07G13200, OGLUM07G13210,
OGLUM07G13220, OGLUM07G13230, OGLUM07G13250, OGLUM07G13280, OGLUM07G13290, OGLUM07G13340, OGLUM07G13360, OGLUM07G13420, OGLUM07G13450, OGLUM07G13470, OGLUM07G13530, OGLUM07G13570, OGLUM07G13590, OGLUM07G13600, OGLUM07G13620, OGLUM07G13630, OGLUM07G13660, OGLUM07G13670, OGLUM07G13680, OGLUM07G13690, OGLUM07G13710, OGLUM07G13730, OGLUM07G13750, OGLUM07G13770, OGLUM07G13790,
OGLUM07G13800, OGLUM07G13810, OGLUM07G13820, OGLUM07G13840, OGLUM07G13860, OGLUM07G13880, OGLUM07G13890, OGLUM07G13910, OGLUM07G13950, OGLUM07G14050, OGLUM07G14060, OGLUM07G14080, OGLUM07G14090, OGLUM07G14130, OGLUM07G14150, OGLUM07G14170, OGLUM07G14180, OGLUM07G14220, OGLUM07G14240, OGLUM07G14250, OGLUM07G14290, OGLUM07G14310, OGLUM07G14330, OGLUM07G14340, OGLUM07G14370,
OGLUM07G14380, OGLUM07G14390, OGLUM07G14410, OGLUM07G14440, OGLUM07G14460, OGLUM07G14470, OGLUM07G14520, OGLUM07G14540, OGLUM07G14550, OGLUM07G14600, OGLUM07G14610, OGLUM07G14660, OGLUM07G14670, OGLUM07G14710, OGLUM07G14740, OGLUM07G14760, OGLUM07G14770, OGLUM07G14830, OGLUM07G14860, OGLUM07G14950, OGLUM07G14960, OGLUM07G14970, OGLUM07G14980, OGLUM07G15000, OGLUM07G15070,
OGLUM07G15100, OGLUM07G15130, OGLUM07G15190, OGLUM07G15210, OGLUM07G15220, OGLUM07G15240, OGLUM07G15250, OGLUM07G15270, OGLUM07G15290, OGLUM07G15300, OGLUM07G15330, OGLUM07G15340, OGLUM07G15360, OGLUM07G15370, OGLUM07G15380, OGLUM07G15390, OGLUM07G15420, OGLUM07G15440, OGLUM07G15460, OGLUM07G15490, OGLUM07G15500, OGLUM07G15550, OGLUM07G15560, OGLUM07G15580, OGLUM07G15590,
OGLUM07G15600, OGLUM07G15630, OGLUM07G15640, OGLUM07G15670, OGLUM07G15700, OGLUM07G15710, OGLUM07G15730, OGLUM07G15740, OGLUM07G15780, OGLUM07G15790, OGLUM07G15810, OGLUM07G15820, OGLUM07G15840, OGLUM07G15870, OGLUM07G15890, OGLUM07G15920, OGLUM07G15940, OGLUM07G15960, OGLUM07G15970, OGLUM07G15990, OGLUM07G16010, OGLUM07G16020, OGLUM07G16030, OGLUM07G16060, OGLUM07G16070,
OGLUM07G16080, OGLUM07G16120, OGLUM07G16130, OGLUM07G16140, OGLUM07G16150, OGLUM07G16160, OGLUM07G16220, OGLUM07G16260, OGLUM07G16270, OGLUM07G16330, OGLUM07G16340, OGLUM07G16370, OGLUM07G16380, OGLUM07G16390, OGLUM07G16440, OGLUM07G16450, OGLUM07G16500, OGLUM07G16510, OGLUM07G16520, OGLUM07G16570, OGLUM07G16630, OGLUM07G16690, OGLUM07G16710, OGLUM07G16730, OGLUM07G16860,
OGLUM07G16870, OGLUM07G16890, OGLUM07G16900, OGLUM07G16920, OGLUM07G16930, OGLUM07G16940, OGLUM07G16970, OGLUM07G16980, OGLUM07G17130, OGLUM07G17150, OGLUM07G17190, OGLUM07G17200, OGLUM07G17260, OGLUM07G17270, OGLUM07G17300, OGLUM07G17360, OGLUM07G17380, OGLUM07G17410, OGLUM07G17460, OGLUM07G17490, OGLUM07G17520, OGLUM07G17530, OGLUM07G17540, OGLUM07G17550, OGLUM07G17580,
OGLUM07G17610, OGLUM07G17640, OGLUM07G17670, OGLUM07G17680, OGLUM07G17690, OGLUM07G17700, OGLUM07G17730, OGLUM07G17740, OGLUM07G17770, OGLUM07G17810, OGLUM07G17830, OGLUM07G17850, OGLUM07G17860, OGLUM07G17870, OGLUM07G17890, OGLUM07G17900, OGLUM07G17910, OGLUM07G17920, OGLUM07G17970, OGLUM07G17980, OGLUM07G17990, OGLUM07G18010, OGLUM07G18030, OGLUM07G18090, OGLUM07G18110,
OGLUM07G18130, OGLUM07G18140, OGLUM07G18170, OGLUM07G18180, OGLUM07G18200, OGLUM07G18220, OGLUM07G18230, OGLUM07G18240, OGLUM07G18270, OGLUM07G18280, OGLUM07G18290, OGLUM07G18330, OGLUM07G18350, OGLUM07G18370, OGLUM07G18390, OGLUM07G18430, OGLUM07G18540, OGLUM07G18630, OGLUM07G18660, OGLUM07G18680, OGLUM07G18700, OGLUM07G18710, OGLUM07G18730, OGLUM07G18750, OGLUM07G18780,
OGLUM07G18800, OGLUM07G18820, OGLUM07G18840, OGLUM07G18850, OGLUM07G18890, OGLUM07G18910, OGLUM07G18920, OGLUM07G18930, OGLUM07G18950, OGLUM07G18960, OGLUM07G18970, OGLUM07G18980, OGLUM07G18990, OGLUM07G19000, OGLUM07G19060, OGLUM07G19090, OGLUM07G19100, OGLUM07G19110, OGLUM07G19140, OGLUM07G19200, OGLUM07G19210, OGLUM07G19230, OGLUM07G19260, OGLUM07G19280, OGLUM07G19290,
OGLUM07G19350, OGLUM07G19370, OGLUM07G19400, OGLUM07G19410, OGLUM07G19470, OGLUM07G19480, OGLUM07G19500, OGLUM07G19560, OGLUM07G19580, OGLUM07G19590, OGLUM07G19600, OGLUM07G19710, OGLUM07G19720, OGLUM07G19730, OGLUM07G19740, OGLUM07G19750, OGLUM07G19760, OGLUM07G19770, OGLUM07G19790, OGLUM07G19850, OGLUM07G19860, OGLUM07G19880, OGLUM07G19980, OGLUM07G19990, OGLUM07G20030,
OGLUM07G20040, OGLUM07G20070, OGLUM07G20090, OGLUM07G20100, OGLUM07G20120, OGLUM07G20130, OGLUM07G20140, OGLUM07G20160, OGLUM07G20180, OGLUM07G20190, OGLUM07G20200, OGLUM07G20220, OGLUM07G20230, OGLUM07G20250, OGLUM07G20270, OGLUM07G20300, OGLUM07G20320, OGLUM07G20340, OGLUM07G20350, OGLUM07G20370, OGLUM07G20400, OGLUM07G20420, OGLUM07G20430, OGLUM07G20440, OGLUM07G20450,
OGLUM07G20460, OGLUM07G20470, OGLUM07G20480, OGLUM07G20490, OGLUM07G20520, OGLUM07G20560, OGLUM07G20580, OGLUM07G20600, OGLUM07G20630, OGLUM07G20650, OGLUM07G20660, OGLUM07G20680, OGLUM07G20690, OGLUM07G20710, OGLUM07G20730, OGLUM07G20770, OGLUM07G20780, OGLUM07G20800, OGLUM07G20810, OGLUM07G20850, OGLUM07G20870, OGLUM07G20890, OGLUM07G20900, OGLUM07G20910, OGLUM07G20920,
OGLUM07G20960, OGLUM07G20970, OGLUM07G20990, OGLUM07G21040, OGLUM07G21080, OGLUM07G21120, OGLUM07G21140, OGLUM07G21150, OGLUM07G21160, OGLUM07G21170, OGLUM07G21180, OGLUM07G21190, OGLUM07G21200, OGLUM07G21220, OGLUM07G21230, OGLUM07G21250, OGLUM07G21270, OGLUM07G21310, OGLUM07G21360, OGLUM07G21380, OGLUM07G21400, OGLUM07G21450, OGLUM07G21460, OGLUM07G21470, OGLUM07G21480,
OGLUM07G21490, OGLUM07G21520, OGLUM07G21530, OGLUM07G21540, OGLUM07G21550, OGLUM07G21560, OGLUM07G21580, OGLUM07G21660, OGLUM07G21690, OGLUM07G21720, OGLUM07G21790, OGLUM07G21820, OGLUM07G21830, OGLUM07G21840, OGLUM07G21850, OGLUM07G21860, OGLUM07G21900, OGLUM07G21910, OGLUM07G22010, OGLUM07G22040, OGLUM07G22060, OGLUM07G22080, OGLUM07G22120, OGLUM07G22130, OGLUM07G22160,
OGLUM07G22180, OGLUM07G22190, OGLUM07G22200, OGLUM07G22220, OGLUM07G22230, OGLUM07G22240, OGLUM07G22270, OGLUM07G22300, OGLUM07G22330, OGLUM07G22340, OGLUM07G22410, OGLUM07G22450, OGLUM07G22480, OGLUM07G22500, OGLUM07G22510, OGLUM07G22570, OGLUM07G22620, OGLUM07G22630, OGLUM07G22640, OGLUM07G22650, OGLUM07G22660, OGLUM07G22690, OGLUM07G22710, OGLUM07G22740, OGLUM07G22750,
OGLUM07G22780, OGLUM07G22810, OGLUM07G22830, OGLUM07G22840, OGLUM07G22850, OGLUM07G22860, OGLUM07G22870, OGLUM07G22890, OGLUM07G22910, OGLUM07G22920, OGLUM07G22930, OGLUM07G22950, OGLUM07G23000, OGLUM07G23010, OGLUM07G23060, OGLUM07G23070, OGLUM07G23080, OGLUM07G23090, OGLUM07G23100, OGLUM07G23110, OGLUM07G23150, OGLUM07G23160, OGLUM07G23190, OGLUM07G23230, OGLUM07G23250,
OGLUM07G23260, OGLUM07G23270, OGLUM07G23280, OGLUM07G23350, OGLUM07G23360, OGLUM07G23380, OGLUM07G23390, OGLUM07G23430, OGLUM07G23480, OGLUM07G23520, OGLUM07G23540, OGLUM07G23550, OGLUM07G23590, OGLUM07G23610, OGLUM07G23620, OGLUM07G23630, OGLUM07G23650, OGLUM07G23680, OGLUM07G23710, OGLUM07G23780, OGLUM07G23800, OGLUM07G23810, OGLUM07G23820, OGLUM07G23870, OGLUM07G23880,
OGLUM07G23900, OGLUM07G23910, OGLUM07G23950, OGLUM07G23960, OGLUM07G23970, OGLUM07G24020, OGLUM07G24030, OGLUM07G24050, OGLUM07G24060, OGLUM07G24110, OGLUM07G24130, OGLUM07G24140, OGLUM07G24160, OGLUM07G24170, OGLUM07G24180, OGLUM07G24190, OGLUM07G24200, OGLUM07G24210, OGLUM07G24240, OGLUM07G24310, OGLUM07G24330, OGLUM07G24340, OGLUM07G24370, OGLUM07G24380, OGLUM07G24400,
OGLUM07G24420, OGLUM07G24450, OGLUM07G24470, OGLUM07G24480, OGLUM07G24490, OGLUM07G24510, OGLUM07G24530, OGLUM07G24560, OGLUM07G24570, OGLUM07G24580, OGLUM07G24590, OGLUM07G24710, OGLUM07G24740, OGLUM07G24770, OGLUM07G24780, OGLUM07G24790, OGLUM07G24820, OGLUM07G24850, OGLUM07G24870, OGLUM07G24920, OGLUM07G24930, OGLUM07G24940, OGLUM07G24950, OGLUM07G24980, OGLUM07G25000,
OGLUM07G25010, OGLUM07G25020, OGLUM07G25040, OGLUM07G25050, OGLUM07G25060, OGLUM07G25080, OGLUM07G25090, OGLUM07G25120, OGLUM07G25160, OGLUM07G25190, OGLUM07G25200, OGLUM07G25210, OGLUM07G25220, OGLUM07G25240, OGLUM07G25250, OGLUM07G25270, OGLUM07G25280, OGLUM07G25290, OGLUM07G25310, OGLUM07G25340, OGLUM07G25350, OGLUM07G25360, OGLUM07G25400, OGLUM07G25420, OGLUM07G25430,
OGLUM07G25480, OGLUM07G25490, OGLUM07G25580, OGLUM07G25590, OGLUM07G25630, OGLUM07G25650, OGLUM07G25670, OGLUM07G25730, OGLUM07G25780, OGLUM07G25810, OGLUM07G25850, OGLUM07G25870, OGLUM07G25910, OGLUM07G25920, OGLUM07G25960, OGLUM07G25970, OGLUM07G26010, OGLUM07G26020, OGLUM07G26060, OGLUM07G26070, OGLUM07G26080, OGLUM07G26110, OGLUM07G26120, OGLUM07G26140, OGLUM07G26160,
OGLUM07G26170, OGLUM07G26300, OGLUM07G26310, OGLUM07G26340, OGLUM07G26350, OGLUM07G26390, OGLUM07G26410, OGLUM07G26420, OGLUM07G26430, OGLUM07G26440, OGLUM07G26450, OGLUM07G26460, OGLUM07G26470, OGLUM07G26500, OGLUM07G26510, OGLUM07G26530, OGLUM07G26550, OGLUM07G26610, OGLUM07G26660, OGLUM07G26710, OGLUM07G26730, OGLUM07G26740, OGLUM07G26760, OGLUM07G26810, OGLUM07G26820,
OGLUM07G26860, OGLUM07G26890, OGLUM07G26900, OGLUM07G26920, OGLUM07G26970, OGLUM07G26980, OGLUM07G26990, OGLUM07G27020, OGLUM07G27050, OGLUM07G27060, OGLUM07G27080, OGLUM07G27150, OGLUM07G27160, OGLUM07G27190, OGLUM07G27200, OGLUM07G27220, OGLUM07G27240, OGLUM07G27250, OGLUM07G27260, OGLUM07G27270, OGLUM07G27280, OGLUM07G27300, OGLUM07G27340, OGLUM07G27400, OGLUM07G27410,
OGLUM07G27440, OGLUM08G00080, OGLUM08G00110, OGLUM08G00120, OGLUM08G00130, OGLUM08G00140, OGLUM08G00150, OGLUM08G00190, OGLUM08G00210, OGLUM08G00250, OGLUM08G00290, OGLUM08G00330, OGLUM08G00360, OGLUM08G00390, OGLUM08G00400, OGLUM08G00440, OGLUM08G00520, OGLUM08G00530, OGLUM08G00570, OGLUM08G00590, OGLUM08G00600, OGLUM08G00620, OGLUM08G00640, OGLUM08G00710, OGLUM08G00780,
OGLUM08G00790, OGLUM08G00800, OGLUM08G00810, OGLUM08G00820, OGLUM08G00830, OGLUM08G00840, OGLUM08G00850, OGLUM08G00880, OGLUM08G00930, OGLUM08G00940, OGLUM08G00950, OGLUM08G00960, OGLUM08G01000, OGLUM08G01010, OGLUM08G01040, OGLUM08G01060, OGLUM08G01080, OGLUM08G01090, OGLUM08G01100, OGLUM08G01130, OGLUM08G01140, OGLUM08G01150, OGLUM08G01210, OGLUM08G01220, OGLUM08G01230,
OGLUM08G01240, OGLUM08G01260, OGLUM08G01270, OGLUM08G01330, OGLUM08G01340, OGLUM08G01360, OGLUM08G01370, OGLUM08G01380, OGLUM08G01390, OGLUM08G01400, OGLUM08G01430, OGLUM08G01450, OGLUM08G01470, OGLUM08G01520, OGLUM08G01530, OGLUM08G01570, OGLUM08G01590, OGLUM08G01600, OGLUM08G01610, OGLUM08G01620, OGLUM08G01680, OGLUM08G01720, OGLUM08G01790, OGLUM08G01810, OGLUM08G01820,
OGLUM08G01830, OGLUM08G01840, OGLUM08G01860, OGLUM08G01870, OGLUM08G01880, OGLUM08G01920, OGLUM08G01930, OGLUM08G01940, OGLUM08G01970, OGLUM08G02000, OGLUM08G02010, OGLUM08G02020, OGLUM08G02030, OGLUM08G02060, OGLUM08G02070, OGLUM08G02160, OGLUM08G02200, OGLUM08G02210, OGLUM08G02220, OGLUM08G02240, OGLUM08G02250, OGLUM08G02310, OGLUM08G02320, OGLUM08G02330, OGLUM08G02340,
OGLUM08G02350, OGLUM08G02380, OGLUM08G02390, OGLUM08G02400, OGLUM08G02410, OGLUM08G02420, OGLUM08G02460, OGLUM08G02470, OGLUM08G02480, OGLUM08G02540, OGLUM08G02550, OGLUM08G02560, OGLUM08G02580, OGLUM08G02590, OGLUM08G02610, OGLUM08G02640, OGLUM08G02670, OGLUM08G02690, OGLUM08G02710, OGLUM08G02720, OGLUM08G02730, OGLUM08G02740, OGLUM08G02760, OGLUM08G02770, OGLUM08G02790,
OGLUM08G02810, OGLUM08G02850, OGLUM08G02860, OGLUM08G02890, OGLUM08G02900, OGLUM08G02970, OGLUM08G03040, OGLUM08G03050, OGLUM08G03090, OGLUM08G03100, OGLUM08G03140, OGLUM08G03150, OGLUM08G03170, OGLUM08G03180, OGLUM08G03210, OGLUM08G03250, OGLUM08G03260, OGLUM08G03270, OGLUM08G03280, OGLUM08G03290, OGLUM08G03310, OGLUM08G03330, OGLUM08G03350, OGLUM08G03370, OGLUM08G03380,
OGLUM08G03390, OGLUM08G03400, OGLUM08G03440, OGLUM08G03450, OGLUM08G03470, OGLUM08G03480, OGLUM08G03500, OGLUM08G03510, OGLUM08G03530, OGLUM08G03540, OGLUM08G03560, OGLUM08G03570, OGLUM08G03580, OGLUM08G03590, OGLUM08G03600, OGLUM08G03610, OGLUM08G03630, OGLUM08G03640, OGLUM08G03650, OGLUM08G03670, OGLUM08G03680, OGLUM08G03710, OGLUM08G03720, OGLUM08G03730, OGLUM08G03760,
OGLUM08G03770, OGLUM08G03850, OGLUM08G03860, OGLUM08G03890, OGLUM08G03900, OGLUM08G03910, OGLUM08G03920, OGLUM08G03930, OGLUM08G03950, OGLUM08G03970, OGLUM08G03980, OGLUM08G03990, OGLUM08G04000, OGLUM08G04040, OGLUM08G04060, OGLUM08G04100, OGLUM08G04110, OGLUM08G04120, OGLUM08G04150, OGLUM08G04160, OGLUM08G04170, OGLUM08G04180, OGLUM08G04220, OGLUM08G04230, OGLUM08G04290,
OGLUM08G04360, OGLUM08G04380, OGLUM08G04400, OGLUM08G04410, OGLUM08G04440, OGLUM08G04480, OGLUM08G04530, OGLUM08G04550, OGLUM08G04570, OGLUM08G04580, OGLUM08G04590, OGLUM08G04600, OGLUM08G04610, OGLUM08G04620, OGLUM08G04660, OGLUM08G04690, OGLUM08G04710, OGLUM08G04720, OGLUM08G04730, OGLUM08G04740, OGLUM08G04760, OGLUM08G04800, OGLUM08G04840, OGLUM08G04850, OGLUM08G04860,
OGLUM08G04890, OGLUM08G04900, OGLUM08G04920, OGLUM08G04930, OGLUM08G04960, OGLUM08G04990, OGLUM08G05010, OGLUM08G05020, OGLUM08G05030, OGLUM08G05050, OGLUM08G05060, OGLUM08G05070, OGLUM08G05080, OGLUM08G05100, OGLUM08G05150, OGLUM08G05160, OGLUM08G05170, OGLUM08G05190, OGLUM08G05240, OGLUM08G05250, OGLUM08G05260, OGLUM08G05280, OGLUM08G05350, OGLUM08G05370, OGLUM08G05380,
OGLUM08G05420, OGLUM08G05470, OGLUM08G05480, OGLUM08G05520, OGLUM08G05540, OGLUM08G05560, OGLUM08G05570, OGLUM08G05600, OGLUM08G05610, OGLUM08G05660, OGLUM08G05680, OGLUM08G05690, OGLUM08G05730, OGLUM08G05740, OGLUM08G05750, OGLUM08G05760, OGLUM08G05790, OGLUM08G05800, OGLUM08G05850, OGLUM08G05890, OGLUM08G05900, OGLUM08G05920, OGLUM08G05940, OGLUM08G05970, OGLUM08G05980,
OGLUM08G06010, OGLUM08G06020, OGLUM08G06130, OGLUM08G06150, OGLUM08G06280, OGLUM08G06290, OGLUM08G06330, OGLUM08G06360, OGLUM08G06370, OGLUM08G06400, OGLUM08G06470, OGLUM08G06530, OGLUM08G06540, OGLUM08G06570, OGLUM08G06580, OGLUM08G06610, OGLUM08G06620, OGLUM08G06630, OGLUM08G06660, OGLUM08G06760, OGLUM08G06970, OGLUM08G07010, OGLUM08G07020, OGLUM08G07060, OGLUM08G07070,
OGLUM08G07100, OGLUM08G07130, OGLUM08G07180, OGLUM08G07210, OGLUM08G07220, OGLUM08G07240, OGLUM08G07260, OGLUM08G07270, OGLUM08G07280, OGLUM08G07310, OGLUM08G07350, OGLUM08G07370, OGLUM08G07380, OGLUM08G07390, OGLUM08G07450, OGLUM08G07510, OGLUM08G07540, OGLUM08G07610, OGLUM08G07630, OGLUM08G07640, OGLUM08G07660, OGLUM08G07670, OGLUM08G07720, OGLUM08G07730, OGLUM08G07740,
OGLUM08G07750, OGLUM08G07760, OGLUM08G07780, OGLUM08G07790, OGLUM08G07800, OGLUM08G07810, OGLUM08G07830, OGLUM08G07850, OGLUM08G07870, OGLUM08G07880, OGLUM08G07890, OGLUM08G07950, OGLUM08G07980, OGLUM08G08000, OGLUM08G08040, OGLUM08G08050, OGLUM08G08060, OGLUM08G08090, OGLUM08G08100, OGLUM08G08110, OGLUM08G08130, OGLUM08G08150, OGLUM08G08230, OGLUM08G08240, OGLUM08G08250,
OGLUM08G08260, OGLUM08G08280, OGLUM08G08310, OGLUM08G08360, OGLUM08G08380, OGLUM08G08390, OGLUM08G08410, OGLUM08G08420, OGLUM08G08430, OGLUM08G08460, OGLUM08G08470, OGLUM08G08480, OGLUM08G08490, OGLUM08G08500, OGLUM08G08530, OGLUM08G08580, OGLUM08G08610, OGLUM08G08630, OGLUM08G08650, OGLUM08G08660, OGLUM08G08730, OGLUM08G08740, OGLUM08G08770, OGLUM08G08790, OGLUM08G08830,
OGLUM08G08850, OGLUM08G08870, OGLUM08G08890, OGLUM08G08900, OGLUM08G08910, OGLUM08G08940, OGLUM08G08950, OGLUM08G08960, OGLUM08G08980, OGLUM08G08990, OGLUM08G09030, OGLUM08G09040, OGLUM08G09070, OGLUM08G09080, OGLUM08G09110, OGLUM08G09120, OGLUM08G09130, OGLUM08G09150, OGLUM08G09160, OGLUM08G09200, OGLUM08G09210, OGLUM08G09230, OGLUM08G09260, OGLUM08G09280, OGLUM08G09380,
OGLUM08G09420, OGLUM08G09430, OGLUM08G09490, OGLUM08G09500, OGLUM08G09520, OGLUM08G09530, OGLUM08G09540, OGLUM08G09550, OGLUM08G09560, OGLUM08G09580, OGLUM08G09590, OGLUM08G09600, OGLUM08G09650, OGLUM08G09680, OGLUM08G09710, OGLUM08G09720, OGLUM08G09750, OGLUM08G09770, OGLUM08G09790, OGLUM08G09830, OGLUM08G09840, OGLUM08G09850, OGLUM08G09870, OGLUM08G09940, OGLUM08G09960,
OGLUM08G09970, OGLUM08G09980, OGLUM08G10000, OGLUM08G10010, OGLUM08G10020, OGLUM08G10030, OGLUM08G10040, OGLUM08G10120, OGLUM08G10160, OGLUM08G10170, OGLUM08G10190, OGLUM08G10230, OGLUM08G10240, OGLUM08G10250, OGLUM08G10260, OGLUM08G10300, OGLUM08G10330, OGLUM08G10410, OGLUM08G10430, OGLUM08G10440, OGLUM08G10460, OGLUM08G10480, OGLUM08G10490, OGLUM08G10510, OGLUM08G10530,
OGLUM08G10610, OGLUM08G10620, OGLUM08G10640, OGLUM08G10660, OGLUM08G10670, OGLUM08G10680, OGLUM08G10710, OGLUM08G10720, OGLUM08G10740, OGLUM08G10750, OGLUM08G10760, OGLUM08G10840, OGLUM08G10870, OGLUM08G10880, OGLUM08G10890, OGLUM08G10950, OGLUM08G10970, OGLUM08G11000, OGLUM08G11010, OGLUM08G11020, OGLUM08G11050, OGLUM08G11060, OGLUM08G11090, OGLUM08G11120, OGLUM08G11130,
OGLUM08G11160, OGLUM08G11210, OGLUM08G11230, OGLUM08G11250, OGLUM08G11330, OGLUM08G11340, OGLUM08G11350, OGLUM08G11360, OGLUM08G11400, OGLUM08G11410, OGLUM08G11420, OGLUM08G11440, OGLUM08G11450, OGLUM08G11470, OGLUM08G11530, OGLUM08G11540, OGLUM08G11550, OGLUM08G11570, OGLUM08G11590, OGLUM08G11630, OGLUM08G11650, OGLUM08G11660, OGLUM08G11680, OGLUM08G11700, OGLUM08G11730,
OGLUM08G11740, OGLUM08G11790, OGLUM08G11800, OGLUM08G11820, OGLUM08G11830, OGLUM08G11840, OGLUM08G11880, OGLUM08G11900, OGLUM08G11910, OGLUM08G11940, OGLUM08G11950, OGLUM08G11960, OGLUM08G12000, OGLUM08G12100, OGLUM08G12110, OGLUM08G12130, OGLUM08G12150, OGLUM08G12180, OGLUM08G12190, OGLUM08G12200, OGLUM08G12260, OGLUM08G12300, OGLUM08G12310, OGLUM08G12340, OGLUM08G12370,
OGLUM08G12410, OGLUM08G12450, OGLUM08G12490, OGLUM08G12540, OGLUM08G12550, OGLUM08G12560, OGLUM08G12600, OGLUM08G12620, OGLUM08G12720, OGLUM08G12760, OGLUM08G12820, OGLUM08G12890, OGLUM08G12900, OGLUM08G12980, OGLUM08G12990, OGLUM08G13000, OGLUM08G13010, OGLUM08G13020, OGLUM08G13040, OGLUM08G13060, OGLUM08G13110, OGLUM08G13140, OGLUM08G13210, OGLUM08G13220, OGLUM08G13240,
OGLUM08G13250, OGLUM08G13280, OGLUM08G13290, OGLUM08G13330, OGLUM08G13350, OGLUM08G13390, OGLUM08G13440, OGLUM08G13470, OGLUM08G13480, OGLUM08G13560, OGLUM08G13690, OGLUM08G13700, OGLUM08G13730, OGLUM08G13770, OGLUM08G13820, OGLUM08G13870, OGLUM08G13880, OGLUM08G13890, OGLUM08G13910, OGLUM08G13920, OGLUM08G13940, OGLUM08G13980, OGLUM08G14000, OGLUM08G14010, OGLUM08G14020,
OGLUM08G14030, OGLUM08G14040, OGLUM08G14090, OGLUM08G14130, OGLUM08G14160, OGLUM08G14170, OGLUM08G14180, OGLUM08G14210, OGLUM08G14230, OGLUM08G14240, OGLUM08G14250, OGLUM08G14280, OGLUM08G14310, OGLUM08G14320, OGLUM08G14350, OGLUM08G14370, OGLUM08G14410, OGLUM08G14460, OGLUM08G14480, OGLUM08G14490, OGLUM08G14520, OGLUM08G14530, OGLUM08G14540, OGLUM08G14550, OGLUM08G14580,
OGLUM08G14620, OGLUM08G14640, OGLUM08G14700, OGLUM08G14710, OGLUM08G14720, OGLUM08G14730, OGLUM08G14740, OGLUM08G14750, OGLUM08G14780, OGLUM08G14790, OGLUM08G14810, OGLUM08G14820, OGLUM08G14830, OGLUM08G14950, OGLUM08G14960, OGLUM08G14990, OGLUM08G15000, OGLUM08G15010, OGLUM08G15020, OGLUM08G15030, OGLUM08G15040, OGLUM08G15080, OGLUM08G15090, OGLUM08G15120, OGLUM08G15140,
OGLUM08G15160, OGLUM08G15170, OGLUM08G15180, OGLUM08G15190, OGLUM08G15210, OGLUM08G15220, OGLUM08G15270, OGLUM08G15310, OGLUM08G15330, OGLUM08G15350, OGLUM08G15390, OGLUM08G15420, OGLUM08G15430, OGLUM08G15450, OGLUM08G15480, OGLUM08G15490, OGLUM08G15500, OGLUM08G15510, OGLUM08G15520, OGLUM08G15530, OGLUM08G15540, OGLUM08G15550, OGLUM08G15560, OGLUM08G15570, OGLUM08G15580,
OGLUM08G15600, OGLUM08G15610, OGLUM08G15670, OGLUM08G15680, OGLUM08G15690, OGLUM08G15700, OGLUM08G15710, OGLUM08G15730, OGLUM08G15740, OGLUM08G15760, OGLUM08G15790, OGLUM08G15800, OGLUM08G15860, OGLUM08G15870, OGLUM08G15930, OGLUM08G15960, OGLUM08G15980, OGLUM08G15990, OGLUM08G16010, OGLUM08G16030, OGLUM08G16050, OGLUM08G16080, OGLUM08G16090, OGLUM08G16130, OGLUM08G16170,
OGLUM08G16180, OGLUM08G16190, OGLUM08G16220, OGLUM08G16320, OGLUM08G16340, OGLUM08G16380, OGLUM08G16390, OGLUM08G16400, OGLUM08G16410, OGLUM08G16420, OGLUM08G16440, OGLUM08G16470, OGLUM08G16480, OGLUM08G16500, OGLUM08G16520, OGLUM08G16530, OGLUM08G16570, OGLUM08G16580, OGLUM08G16600, OGLUM08G16620, OGLUM08G16640, OGLUM08G16660, OGLUM08G16700, OGLUM08G16710, OGLUM08G16740,
OGLUM08G16790, OGLUM08G16810, OGLUM08G16820, OGLUM08G16830, OGLUM08G16840, OGLUM08G16880, OGLUM08G16910, OGLUM08G16940, OGLUM08G16950, OGLUM08G16960, OGLUM08G16970, OGLUM08G16980, OGLUM08G16990, OGLUM08G17000, OGLUM08G17030, OGLUM08G17040, OGLUM08G17050, OGLUM08G17070, OGLUM08G17090, OGLUM08G17180, OGLUM08G17190, OGLUM08G17240, OGLUM08G17260, OGLUM08G17270, OGLUM08G17290,
OGLUM08G17310, OGLUM08G17320, OGLUM08G17330, OGLUM08G17340, OGLUM08G17350, OGLUM08G17360, OGLUM08G17370, OGLUM08G17390, OGLUM08G17420, OGLUM08G17440, OGLUM08G17470, OGLUM08G17500, OGLUM08G17510, OGLUM08G17540, OGLUM08G17550, OGLUM08G17560, OGLUM08G17570, OGLUM08G17590, OGLUM08G17610, OGLUM08G17640, OGLUM08G17670, OGLUM08G17690, OGLUM08G17710, OGLUM08G17730, OGLUM08G17790,
OGLUM08G17800, OGLUM08G17860, OGLUM08G17880, OGLUM08G17890, OGLUM08G17950, OGLUM08G17970, OGLUM08G17980, OGLUM08G18010, OGLUM08G18020, OGLUM08G18080, OGLUM08G18090, OGLUM08G18100, OGLUM08G18110, OGLUM08G18130, OGLUM08G18210, OGLUM08G18230, OGLUM08G18280, OGLUM08G18290, OGLUM08G18300, OGLUM08G18340, OGLUM08G18380, OGLUM08G18390, OGLUM08G18440, OGLUM08G18450, OGLUM08G18490,
OGLUM08G18510, OGLUM08G18520, OGLUM08G18540, OGLUM08G18580, OGLUM08G18610, OGLUM08G18650, OGLUM08G18660, OGLUM08G18670, OGLUM08G18700, OGLUM08G18720, OGLUM08G18730, OGLUM08G18740, OGLUM08G18790, OGLUM08G18800, OGLUM08G18810, OGLUM08G18830, OGLUM08G18850, OGLUM08G18860, OGLUM08G18870, OGLUM08G18880, OGLUM08G18920, OGLUM08G18940, OGLUM08G18960, OGLUM08G18970, OGLUM08G18980,
OGLUM08G19000, OGLUM08G19020, OGLUM08G19030, OGLUM08G19040, OGLUM08G19070, OGLUM08G19100, OGLUM08G19110, OGLUM08G19140, OGLUM08G19150, OGLUM08G19210, OGLUM08G19270, OGLUM08G19280, OGLUM08G19290, OGLUM08G19300, OGLUM08G19310, OGLUM08G19340, OGLUM08G19350, OGLUM08G19370, OGLUM08G19390, OGLUM08G19410, OGLUM08G19420, OGLUM08G19430, OGLUM08G19440, OGLUM08G19470, OGLUM08G19500,
OGLUM08G19520, OGLUM08G19530, OGLUM08G19550, OGLUM08G19610, OGLUM08G19620, OGLUM08G19630, OGLUM08G19640, OGLUM08G19660, OGLUM08G19690, OGLUM08G19710, OGLUM08G19750, OGLUM08G19760, OGLUM08G19780, OGLUM08G19790, OGLUM08G19870, OGLUM08G19890, OGLUM08G19910, OGLUM08G19940, OGLUM08G19970, OGLUM08G19990, OGLUM08G20010, OGLUM08G20040, OGLUM08G20050, OGLUM08G20060, OGLUM08G20090
